Organism: Methylophilales bacterium MBRS-H7. Proteins placed by automatic annotation (unreviewed entries).

Sub-pathway: CoA from (R)-pantothenate
Step 1 of 5: pantothenate kinase (EC 2.7.1.33). Genes: coaX (VI33_05920, A0A0H4JCH2)
  (R)-pantothenate + ATP = (R)-4'-phosphopantothenate + ADP + H(+) [RHEA:16373]
Step 3 of 5: phosphopantothenoylcysteine decarboxylase (EC 4.1.1.36); phosphopantothenate--cysteine ligase (CTP) (EC 6.3.2.5). Genes: coaBC (VI33_02235, A0A0H4IYJ9)
  N-[(R)-4-phosphopantothenoyl]-L-cysteine + H(+) = (R)-4'-phosphopantetheine + CO2 [RHEA:16793]
  (R)-4'-phosphopantothenate + L-cysteine + CTP = N-[(R)-4-phosphopantothenoyl]-L-cysteine + CMP + diphosphate + H(+) [RHEA:19397]
Step 4 of 5: pantetheine-phosphate adenylyltransferase (EC 2.7.7.3). Genes: coaD (VI33_05420, A0A0H4IYR0)
  (R)-4'-phosphopantetheine + ATP + H(+) = 3'-dephospho-CoA + diphosphate [RHEA:19801]
Step 5 of 5: dephospho-CoA kinase (EC 2.7.1.24). Genes: coaE (VI33_01870, A0A0H4J0E5)
  3'-dephospho-CoA + ATP = ADP + CoA + H(+) [RHEA:18245]

Pathway: coenzyme A biosynthesis (cofactor biosynthesis) in Methylophilales bacterium MBRS-H7.
